Phenylalanine metabolism - Pseudomonas khavaziana
KEGG pathway pkv00360
Organism: Pseudomonas khavaziana (Prokaryotes > Bacteria > other Gammaproteobacteria > Pseudomonas)
Derived from the reference map by orthology, which does not show that the pathway is active here.
Only part of this genome's gene assignments is listed here.
Class: Metabolism > Amino acid metabolism

[Reactions]
trans-Cinnamate => cis-3-(3-Carboxyethenyl)-3,5-cyclohexadiene-1,2-diol. trans-Cinnamate + Oxygen + NADH + H+ <=> cis-3-(3-Carboxyethenyl)-3,5-cyclohexadiene-1,2-diol + NAD+ (R06783, EC 1.14.12.19). Catalysed by 3-phenylpropionate/trans-cinnamate dioxygenase ferredoxin reductase component: QYQ93_12020; 3-phenylpropionate/trans-cinnamate dioxygenase ferredoxin component: QYQ93_12015.
5-Carboxy-2-pentenoyl-CoA => (3S)-3-Hydroxyadipyl-CoA. 5-Carboxy-2-pentenoyl-CoA + H2O <=> (3S)-3-Hydroxyadipyl-CoA (R06942, EC 4.2.1.17). Catalysed by enoyl-CoA hydratase: QYQ93_14480.
Phenylpropanoate => cis-3-(Carboxy-ethyl)-3,5-cyclo-hexadiene-1,2-diol. Phenylpropanoate + Oxygen + NADH + H+ <=> cis-3-(Carboxy-ethyl)-3,5-cyclo-hexadiene-1,2-diol + NAD+ (R06782, EC 1.14.12.19). Catalysed by 3-phenylpropionate/trans-cinnamate dioxygenase ferredoxin reductase component: QYQ93_12020; 3-phenylpropionate/trans-cinnamate dioxygenase ferredoxin component: QYQ93_12015.
2-Phenylacetamide => Phenylacetic acid. 2-Phenylacetamide + H2O <=> Phenylacetic acid + Ammonia (R02540, EC 3.5.1.4). Catalysed by amidase: QYQ93_16155.
L-Phenylalanine => Phenethylamine. L-Phenylalanine <=> Phenethylamine + CO2 (R00699, EC 4.1.1.28). Catalysed by aromatic-L-amino-acid/L-tryptophan decarboxylase: QYQ93_06360.
L-Phenylalanine => L-Tyrosine. Tetrahydrobiopterin + L-Phenylalanine + Oxygen <=> Dihydrobiopterin + L-Tyrosine + H2O (R01795, EC 1.14.16.1). Catalysed by phenylalanine-4-hydroxylase: phhA (QYQ93_20750).
